Aromatic amino acid biosynthesis in Deinococcus radiodurans R1 ATCC 13939 DSM 20539

Genome GCF_000008565.1 (Deinococcota); 18 of 23 orthologous groups present.

- AroGA, 3-deoxy-D-arabino-heptulosonate 7-phosphate (DAHP) synthase (COG2876; EC 2.5.1.54): DR_RS05160 (WP_034349615.1, 366 aa)
- AroG1, 3-deoxy-D-arabino-heptulosonate 7-phosphate (DAHP) synthase (COG0722; EC 2.5.1.54): DR_RS09290 (WP_010888452.1, 361 aa)
- AroB, 3-dehydroquinate synthetase (COG0337; EC 4.2.3.4): DR_RS04015 (WP_010887423.1, 350 aa)
- AroQ, 3-dehydroquinate dehydratase (COG0757; EC 4.2.1.10): DR_RS04020 (WP_010887424.1, 143 aa)
- AroE, Shikimate 5-dehydrogenase (COG0169; EC 1.1.1.25): DR_RS00410 (WP_010886725.1, 273 aa), DR_RS06065 (WP_051618788.1, 310 aa)
- AroK, Shikimate kinase (COG0703; EC 2.7.1.71): DR_RS04010 (WP_034350371.1, 196 aa)
- AroA, 5-enolpyruvylshikimate-3-phosphate synthase (COG0128; EC 2.5.1.19): DR_RS05650 (WP_027479628.1, 439 aa)
- AroC, Chorismate synthase (COG0082; EC 4.2.3.5): DR_RS04005 (WP_010887421.1, 382 aa)
- PheA, Chorismate mutase (COG1605; EC 5.4.99.5): DR_RS05160 (WP_034349615.1, 366 aa)
- PheA2, Prephenate dehydratase (COG0077; EC 4.2.1.51): DR_RS05925 (WP_010887790.1, 293 aa)
- TyrA, Prephenate dehydrogenase (COG0287; EC 1.3.1.12): DR_RS05790 (WP_010887765.1, 372 aa)
- TrpE, Anthranilate/para-aminobenzoate synthases component I (COG0147): DR_RS01005 (WP_010886842.1, 638 aa), DR_RS09160 (WP_010888426.1, 473 aa)
- PabA, Anthranilate/para-aminobenzoate synthase component II (glutamine amidotransferase) (COG0512): DR_RS01005 (WP_010886842.1, 638 aa), DR_RS09035 (WP_010888401.1, 201 aa)
- TrpD, Anthranilate phosphoribosyltransferase glycosyltransferase domain (COG0547; EC 2.4.2.18): DR_RS09040 (WP_027480347.1, 338 aa)
- TrpF, Phosphoribosylanthranilate isomerase (COG0135; EC 5.3.1.24): DR_RS00640 (WP_010886771.1, 208 aa)
- TrpC, Indole-3-glycerol phosphate synthase (COG0134; EC 4.1.1.48): DR_RS07315 (WP_010888065.1, 267 aa)
- TrpA, Tryptophan synthase alpha chain (COG0159; EC 4.2.1.20): DR_RS04870 (WP_010887587.1, 270 aa)
- TrpB, Tryptophan synthase beta chain (COG0133; EC 4.2.1.20): DR_RS04865 (WP_034349629.1, 418 aa)
Not found in this genome: AroG2 (COG3200), AroD (COG0710), AroK2 (COG1685), AroH (COG4401), TrpB2 (COG1350)
